EMBL GEMs Nocardia nova SH22a: Transport, extracellular
Organism: Nocardia nova SH22a
29 reactions and 21 genes.
The model file names no subsystems; reactions are grouped by the subsystem or pathway that their identifiers have in BiGG, VMH, KEGG or MetaCyc, so a group may be only a fragment of its pathway.

- Acetaldehyde [extracellular space] <=> Acetaldehyde [cytosol]. Acetaldehyde reversible transport, spontaneous (no gene).
- N-Acetylneuraminate [extracellular space] + H+ [extracellular space] => N-Acetylneuraminate [cytosol] + H+ [cytosol]. N-acetylneuraminate proton symport, encoded by WP_025349942.1 or WP_025350938.1.
- L-Arginine [extracellular space] + H+ [extracellular space] => L-Arginine [cytosol] + H+ [cytosol]. L arganine reversible transport via proton symport, encoded by WP_025352667.1 or WP_038550189.1.
- L-Arginine [extracellular space] <=> L-Arginine [cytosol]. ARGtiDF, encoded by WP_025352667.1.
- Benzoate [extracellular space] <=> Benzoate [cytosol]. Benzoate transport (diffusion), spontaneous (no gene).
- 1,5-Diaminopentane [cytosol] + H+ [extracellular space] + L-Lysine [extracellular space] => H+ [cytosol] + L-Lysine [cytosol] + 1,5-Diaminopentane [extracellular space]. Lysine/Cadaverine antiporter, no gene assigned.
- L-Lysine [extracellular space] <=> L-Lysine [cytosol]. LYStiDF, encoded by WP_025352667.1.
- CO2 [extracellular space] <=> CO2 [cytosol]. CO2 transporter via diffusion, spontaneous (no gene).
- Deoxyadenosine [extracellular space] + H+ [extracellular space] => Deoxyadenosine [cytosol] + H+ [cytosol]. Deoxyadenosine transport in via proton symport, encoded by WP_025352669.1.
- L-Fucose [extracellular space] + H+ [extracellular space] <=> L-Fucose [cytosol] + H+ [cytosol]. L-fucose transport via proton symport, no gene assigned.
- D-Glucose [extracellular space] + H+ [extracellular space] => D-Glucose [cytosol] + H+ [cytosol]. D-glucose transport in via proton symport, encoded by WP_025349802.1.
- Glycine [extracellular space] + H+ [extracellular space] <=> Glycine [cytosol] + H+ [cytosol]. Glycine reversible transport via proton symport, encoded by WP_025349192.1.
- Guanosine [extracellular space] + H+ [extracellular space] => Guanosine [cytosol] + H+ [cytosol]. Guanosine transport in via proton symport, encoded by WP_025352669.1.
- Guanine [extracellular space] + H+ [extracellular space] => Guanine [cytosol] + H+ [cytosol]. Guanine reversible transport via proton symport, encoded by WP_025347604.1.
- H2O [extracellular space] <=> H2O [cytosol]. H2O transport via diffusion, encoded by WP_025347137.1 (can also be spontaneous).
- Hydrogen sulfide [extracellular space] <=> Hydrogen sulfide [cytosol]. H2St, spontaneous (no gene).
- H+ [extracellular space] + Hypoxanthine [extracellular space] => H+ [cytosol] + Hypoxanthine [cytosol]. Hypoxanthine reversible transport via proton symport, encoded by WP_025347604.1.
- H+ [extracellular space] + Potassium [extracellular space] => H+ [cytosol] + Potassium [cytosol]. Potassium reversible transport  via proton symport, encoded by WP_025351478.1 or WP_051494607.1.
- H+ [extracellular space] + L-Lactate [extracellular space] <=> H+ [cytosol] + L-Lactate [cytosol]. L lactate reversible transport via proton symport, encoded by WP_025347293.1.
- Sodium [cytosol] + H+ [extracellular space] => H+ [cytosol] + Sodium [extracellular space]. Sodium proton antiporter  HNA is 11, encoded by WP_025349178.1 or WP_025351474.1 or WP_025353197.1 or WP_025353198.1 or WP_025353199.1.
- Ammonium [extracellular space] <=> Ammonium [cytosol]. Ammonia reversible transport, encoded by WP_025351759.1 (can also be spontaneous).
- Nitric oxide [extracellular space] <=> Nitric oxide [cytosol]. NO transport (diffusion), no gene assigned.
- O2 [extracellular space] <=> O2 [cytosol]. O2 transport  diffusion, spontaneous (no gene).
- Ornithine [extracellular space] <=> Ornithine [cytosol]. Ornithine transport via diffusion, encoded by WP_025352667.1.
- H+ [extracellular space] + (R)-Pantothenate [extracellular space] <=> H+ [cytosol] + (R)-Pantothenate [cytosol]. Pantothenate reversible transport via proton symport, encoded by WP_025351050.1.
- H+ [extracellular space] + L-Proline [extracellular space] <=> H+ [cytosol] + L-Proline [cytosol]. L proline reversible transport via proton symport, encoded by WP_025349192.1 or WP_025350799.1.
- H+ [extracellular space] + Pyruvate [extracellular space] <=> H+ [cytosol] + Pyruvate [cytosol]. Pyruvate transport in via proton symport, encoded by WP_025347293.1.
- Spermidine [cytosol] + H+ [extracellular space] => H+ [cytosol] + Spermidine [extracellular space]. Spermidine transport out via proton antiport, encoded by WP_081769730.1.
- H+ [extracellular space] + Xanthosine [extracellular space] <=> H+ [cytosol] + Xanthosine [cytosol]. Xanthosine transport in via proton symport, encoded by WP_025352669.1.